Arginine biosynthesis - Vallitalea guaymasensis
KEGG pathway vgu00220
Organism: Vallitalea guaymasensis (Prokaryotes > Bacteria > Clostridia > Vallitalea)
Projected from a reference pathway through KEGG orthologs, so not all of it need apply to this organism.
Class: Metabolism > Amino acid metabolism

## Ornithine biosynthesis, glutamate => ornithine (module M00028, complete in this genome)
1. L-Glutamate => N-Acetyl-L-glutamate. Acetyl-CoA + L-Glutamate <=> CoA + N-Acetyl-L-glutamate (R00259, EC 2.3.1.1). Catalysed by glutamate N-acetyltransferase / amino-acid N-acetyltransferase: argJ (HYG85_19450).
2. N-Acetyl-L-glutamate => N-Acetyl-L-glutamate 5-phosphate. ATP + N-Acetyl-L-glutamate <=> ADP + N-Acetyl-L-glutamate 5-phosphate (R02649, EC 2.7.2.8). Catalysed by acetylglutamate kinase: argB (HYG85_19455).
3. N-Acetyl-L-glutamate 5-phosphate => N-Acetyl-L-glutamate 5-semialdehyde. N-Acetyl-L-glutamate 5-semialdehyde + Orthophosphate + NADP+ <=> N-Acetyl-L-glutamate 5-phosphate + NADPH + H+ (R03443, EC 1.2.1.38). Catalysed by N-acetyl-gamma-glutamyl-phosphate reductase: HYG85_19445.
4. N-Acetyl-L-glutamate 5-semialdehyde => N-Acetylornithine. N-Acetylornithine + 2-Oxoglutarate <=> N-Acetyl-L-glutamate 5-semialdehyde + L-Glutamate (R02283, EC 2.6.1.11). Catalysed by acetylornithine/N-succinyldiaminopimelate aminotransferase: HYG85_19460.
5. N-Acetylornithine <=> L-Ornithine. N-Acetylornithine + L-Glutamate <=> L-Ornithine + N-Acetyl-L-glutamate (R02282, EC 2.3.1.35). Catalysed by glutamate N-acetyltransferase / amino-acid N-acetyltransferase: argJ.

## Arginine biosynthesis, ornithine => arginine (module M00844, complete in this genome)
1. Carbamoyl phosphate + L-Ornithine => L-Citrulline. Carbamoyl phosphate + L-Ornithine <=> Orthophosphate + L-Citrulline (R01398, EC 2.1.3.3). Catalysed by ornithine carbamoyltransferase: argF (HYG85_07905), argF (HYG85_19045).
2. L-Citrulline + L-Aspartate => N-(L-Arginino)succinate. ATP + L-Citrulline + L-Aspartate <=> AMP + Diphosphate + N-(L-Arginino)succinate (R01954, EC 6.3.4.5). Catalysed by argininosuccinate synthase: HYG85_19435.
3. N-(L-Arginino)succinate => L-Arginine + Fumarate. N-(L-Arginino)succinate <=> Fumarate + L-Arginine (R01086, EC 4.3.2.1). Catalysed by argininosuccinate lyase: argH (HYG85_19430).

## Ornithine-ammonia cycle (module M00978, partly present)
1. Ammonia => L-Glutamine. ATP + L-Glutamate + Ammonia <=> ADP + Orthophosphate + L-Glutamine (R00253, EC 6.3.1.2). Catalysed by glutamine synthetase: HYG85_05080, glnA (HYG85_05090), glnA (HYG85_06750).
2. L-Glutamine => Carbamoyl phosphate. 2 ATP + L-Glutamine + HCO3- + H2O <=> 2 ADP + Orthophosphate + L-Glutamate + Carbamoyl phosphate (R00575, EC 6.3.5.5). Catalysed by carbamoyl-phosphate synthase large subunit: carB (HYG85_05420), carB (HYG85_19470); carbamoyl-phosphate synthase small subunit: carA (HYG85_05425), carA (HYG85_19465).
3. Carbamoyl phosphate => L-Citrulline. Reaction R01398 (argF), as in step 1 of module M00844.
4. L-Citrulline => N-(L-Arginino)succinate. Reaction R01954 (HYG85_19435), as in step 2 of module M00844.
5. N-(L-Arginino)succinate => L-Arginine. Reaction R01086 (argH), as in step 3 of module M00844.
6. L-Arginine => CO2 + Ammonia. Reaction R13308. No gene is listed for this step.

## Further reactions
  L-Arginine => L-Ornithine + Urea. L-Arginine + H2O <=> L-Ornithine + Urea (R00551, EC 3.5.3.1). Catalysed by arginase: HYG85_06105.
  L-Glutamate <=> Ammonia. L-Glutamate + NAD+ + H2O <=> 2-Oxoglutarate + Ammonia + NADH + H+ (R00243, EC 1.4.1.2). Catalysed by glutamate dehydrogenase: HYG85_14245.
  Ammonia <=> Carbamoyl phosphate. ATP + Ammonia + HCO3- <=> ADP + Carbamoyl phosphate + H2O (R00150, EC 2.7.2.2). Catalysed by carbamate kinase: arcC (HYG85_17740).
  L-Glutamate <=> Ammonia. L-Glutamate + NADP+ + H2O <=> 2-Oxoglutarate + Ammonia + NADPH + H+ (R00248, EC 1.4.1.4). Catalysed by glutamate dehydrogenase (NADP+): gdhA (HYG85_12585).
  L-Arginine <=> L-Citrulline. L-Arginine + H2O <=> L-Citrulline + Ammonia (R00552, EC 3.5.3.6). Catalysed by arginine deiminase: arcA (HYG85_19040).
  L-Glutamine => Ammonia. L-Glutamine + H2O <=> L-Glutamate + Ammonia (R00256, EC 6.3.5.5). Catalysed by carbamoyl-phosphate synthase large subunit: carB; carbamoyl-phosphate synthase small subunit: carA.
  2-Oxoglutarate => L-Glutamate. L-Aspartate + 2-Oxoglutarate <=> Oxaloacetate + L-Glutamate (R00355, EC 2.6.1.1). Catalysed by aspartate aminotransferase: HYG85_23980.

## Modules complete in this genome
  Ornithine biosynthesis, glutamate => ornithine (M00028)
  Arginine biosynthesis, ornithine => arginine (M00844)
